Organism: Spirodela polyrhiza
Source: MapMan bin assignment (MapMan store resource 545)

Genes assigned to this bin (1):
- spipo5g0025300

MapMan bin: Cell division > cytokinesis > phragmoplast disassembly > NACK-PQR signalling pathway > MAPKK-kinase (NPK/ANP)
Identifier: 13.4.4.1.2
Parent bin: Cell division > cytokinesis > phragmoplast disassembly > NACK-PQR signalling pathway
